Organism: Asparagus officinalis
Source: MapMan bin assignment (PLAZA 5.0)

Component FtsH1/2/5/6/8 (3):
evm.TU.AsparagusV1_03.29.V1.1, evm.TU.AsparagusV1_07.2250.V1.1, evm.TU.AsparagusV1_08.207.V1.1

Component FtsH7/9 (1):
evm.TU.AsparagusV1_07.32.V1.1

MapMan bin: Protein homeostasis > proteolysis > metallopeptidase activities > FtsH endopeptidase activities > FtsH plastidial protease complexes
Identifier: 19.4.5.8.2
Parent bin: Protein homeostasis > proteolysis > metallopeptidase activities > FtsH endopeptidase activities
Child terms with annotated genes: Protein homeostasis > proteolysis > metallopeptidase activities > FtsH endopeptidase activities > FtsH plastidial protease complexes > component FtsH1/2/5/6/8 (3); Protein homeostasis > proteolysis > metallopeptidase activities > FtsH endopeptidase activities > FtsH plastidial protease complexes > component FtsH7/9 (1)
